L-histidine biosynthesis in Thauera chlorobenzoica

Class: Amino-acid biosynthesis. Proteins placed by automatic annotation (unreviewed entries).

Sub-pathway: L-histidine from 5-phospho-alpha-D-ribose 1-diphosphate
Step 1 of 9: ATP phosphoribosyltransferase (EC 2.4.2.17). Genes: hisG (Tchl_0631, A0A1H5URQ4)
  1-(5-phospho-beta-D-ribosyl)-ATP + diphosphate = 5-phospho-alpha-D-ribose 1-diphosphate + ATP [RHEA:18473]
Step 2 of 9: phosphoribosyl-ATP diphosphatase (EC 3.6.1.31). Genes: hisE (Tchl_0639, A0A1H5URC9)
  1-(5-phospho-beta-D-ribosyl)-ATP + H2O = 1-(5-phospho-beta-D-ribosyl)-5'-AMP + diphosphate + H(+) [RHEA:22828]
Step 3 of 9: phosphoribosyl-AMP cyclohydrolase (EC 3.5.4.19); phosphoribosyl-ATP diphosphatase (EC 3.6.1.31). Genes: hisI (Tchl_0638, A0A1H5UPM0)
  1-(5-phospho-beta-D-ribosyl)-5'-AMP + H2O = 1-(5-phospho-beta-D-ribosyl)-5-[(5-phospho-beta-D-ribosylamino)methylideneamino]imidazole-4-carboxamide [RHEA:20049]
  1-(5-phospho-beta-D-ribosyl)-ATP + H2O = 1-(5-phospho-beta-D-ribosyl)-5'-AMP + diphosphate + H(+) [RHEA:22828]
Step 4 of 9: 1-(5-phosphoribosyl)-5-[(5-phosphoribosylamino)methylideneamino]imidazole-4-carboxamide isomerase (EC 5.3.1.16). Genes: hisA (Tchl_0636, A0A1H5UPQ9)
  1-(5-phospho-beta-D-ribosyl)-5-[(5-phospho-beta-D-ribosylamino)methylideneamino]imidazole-4-carboxamide = 5-[(5-phospho-1-deoxy-D-ribulos-1-ylimino)methylamino]-1-(5-phospho-beta-D-ribosyl)imidazole-4-carboxamide [RHEA:15469]
Step 5 of 9: imidazole glycerol-phosphate synthase (EC 4.3.2.10). Genes: hisF (Tchl_0637, A0A1H5URF3)
  5-[(5-phospho-1-deoxy-D-ribulos-1-ylimino)methylamino]-1-(5-phospho-beta-D-ribosyl)imidazole-4-carboxamide + L-glutamine = D-erythro-1-(imidazol-4-yl)glycerol 3-phosphate + 5-amino-1-(5-phospho-beta-D-ribosyl)imidazole-4-carboxamide + L-glutamate + H(+) [RHEA:24793]
Step 5 of 9: imidazole glycerol-phosphate synthase (EC 4.3.2.10); glutaminase (EC 3.5.1.2). Genes: hisH (Tchl_0635, A0A1L6F9A7)
  5-[(5-phospho-1-deoxy-D-ribulos-1-ylimino)methylamino]-1-(5-phospho-beta-D-ribosyl)imidazole-4-carboxamide + L-glutamine = D-erythro-1-(imidazol-4-yl)glycerol 3-phosphate + 5-amino-1-(5-phospho-beta-D-ribosyl)imidazole-4-carboxamide + L-glutamate + H(+) [RHEA:24793]
  L-glutamine + H2O = L-glutamate + NH4(+) [RHEA:15889]
Step 6 of 9: imidazoleglycerol-phosphate dehydratase (EC 4.2.1.19). Genes: hisB (Tchl_0634, A0A1H5US76)
  D-erythro-1-(imidazol-4-yl)glycerol 3-phosphate = 3-(imidazol-4-yl)-2-oxopropyl phosphate + H2O [RHEA:11040]
Step 7 of 9: histidinol-phosphate transaminase (EC 2.6.1.9). Genes: hisC (Tchl_2050, A0A1H5SCR5), hisC (Tchl_0633, A0A1L6F9A2)
  L-histidinol phosphate + 2-oxoglutarate = 3-(imidazol-4-yl)-2-oxopropyl phosphate + L-glutamate [RHEA:23744]
Step 9 of 9: histidinol dehydrogenase (EC 1.1.1.23). Genes: hisD (Tchl_0632, A0A1H5UPS5)
  L-histidinol + 2 NAD(+) + H2O = L-histidine + 2 NADH + 3 H(+) [RHEA:20641]

Not placed at a step:
Other members. Genes: hisZ (Tchl_0963, A0A1H5UB37)
